CTP biosynthesis via de novo pathway in Oribacterium parvum ACB1

Class: Pyrimidine metabolism. Proteins placed by automatic annotation (unreviewed entries).

Sub-pathway: UDP from UMP (UMPK route)
Step 1 of 1: UMP kinase (EC 2.7.4.22). Genes: pyrH (HMPREF9625_00463, G9WM80)
  UMP + ATP = UDP + ADP [RHEA:24400]
